acetate conversion to acetyl-CoA

Organism: Brachypodium distachyon
Source: BrachyCyc Gramene table (computationally predicted pathway/genome database)

Identifier: PWY0-1313
Synonyms: acetic acid conversion to acetyl-CoA
Pathway class: Carboxylic Acid Degradation
Evidence in the reference record: experimental

Summary (from the reference record of this pathway):
This pathway is widely spread, and is found in archaea, bacteria and eukarya.

When halophilic archaebacteria grow on glucose they form acetate which is excreted into the medium. This conversion is catalyzed by the enzyme acetate-CoA ligase (ADP-forming) (see acetate formation from acetyl-CoA II). In stationary phase the cells consume the excreted acetate, in a pathway that involves its conversion back to acetyl-CoA. This reverse reaction is not catalyzed by acetate-CoA ligase (ADP-forming), but by acetyl-CoA synthetase (AMP-forming) [PMID 11409546].

In yeasts, respiratory dissimilation of pyruvate is initiated by its conversion into acetyl-CoA, which occurs either a direct reaction catalyzed by the mitochondrial pyruvate dehydrogenase complex, or via an indirect route, involving pyruvate decarboxylase, acetaldehyde dehydrogenase and acetyl-coenzyme A synthetase [PMID 13522696, 8012582].

Acetate plays multiple roles in the metabolism of Escherichia coli K-12. In the absence of other substrates acetate can serve as a total source of carbon and energy. The acs pathway (named after the acs gene, which encodes acetyl-CoA synthetase (AMP-forming) in this organism) is an inducible pathway that plays a major role in the aerobic utilization of acetate. Mutant strains blocked in the acs pathway grow poorly on acetate. Mutants blocked in both pathways are unable to grow on acetate. Because it is a high-affinity system, the acs pathway is the major scavenger of acetate when extracellular concentrations of it are low. It also enables Escherichia coli to utilize propanoate. Reviewed in Clark, D.P. and John E. Cronan. EcoSal module 3.4.4 [ECOSAL].

Reactions in order:
1. coenzyme A + acetate + ATP <=> acetyl-CoA + diphosphate + AMP (EC 6.2.1.1; ACETATE--COA-LIGASE-RXN)
   enzyme: acetate-CoA ligase activity, encoded by BRADI5G08890, BRADI3G44620
   enzyme: unnamed (annotated "metabolic process"), encoded by BRADI1G64630, BRADI1G04830, BRADI4G29410
   enzyme: phosphoglycerate kinase activity, encoded by BRADI1G64640

Genes (6): BRADI5G08890, BRADI3G44620, BRADI1G64630, BRADI1G64640, BRADI1G04830, BRADI4G29410
